Pathway: Lysosome - Sphingobacterium spiritivorum
KEGG pathway sspi04142
Organism: Sphingobacterium spiritivorum (Prokaryotes > Bacteria > Bacteroidota > Sphingobacterium)
Projected from a reference pathway through KEGG orthologs, so not all of it need apply to this organism.
Class: Cellular Processes > Transport and catabolism

Genes:
I6J01_15505: glucosylceramidase [K01201; EC 3.2.1.45]
I6J01_06270: alpha-L-fucosidase [K01206; EC 3.2.1.51]
I6J01_11195: alpha-L-fucosidase [K01206; EC 3.2.1.51]
I6J01_11320: alpha-L-fucosidase [K01206; EC 3.2.1.51]
I6J01_11335: alpha-L-fucosidase [K01206; EC 3.2.1.51]
I6J01_18170: alpha-L-fucosidase [K01206; EC 3.2.1.51]
I6J01_19255: alpha-L-fucosidase [K01206; EC 3.2.1.51]
I6J01_01005: family 20 glycosylhydrolase [K12373; EC 3.2.1.52]
I6J01_06080: family 20 glycosylhydrolase [K12373; EC 3.2.1.52]
I6J01_09975: family 20 glycosylhydrolase [K12373; EC 3.2.1.52]
I6J01_12645: family 20 glycosylhydrolase [K12373; EC 3.2.1.52]
I6J01_14025: beta-N-acetylhexosaminidase [K12373; EC 3.2.1.52]
I6J01_14340: beta-N-acetylhexosaminidase [K12373; EC 3.2.1.52]
I6J01_16415: beta-N-acetylhexosaminidase [K12373; EC 3.2.1.52]
I6J01_17080: carbohydate-binding domain-containing protein [K12373; EC 3.2.1.52]
I6J01_14075: exo-alpha-sialidase [K01186; EC 3.2.1.18]
I6J01_02305: N(4)-(beta-N-acetylglucosaminyl)-L-asparaginase [K01444; EC 3.5.1.26]
I6J01_06090: formylglycine-generating enzyme family protein [K13444; EC 1.8.3.7]
